One subsystem of 2741495.3 (emmamglass/ProbioticsAndWomensHealth), a genome-scale metabolic model of Sphingomonas hominis: 7 reactions and 10 genes.
The model file names no subsystems; reactions are grouped by the subsystem or pathway that their identifiers have in BiGG, VMH, KEGG or MetaCyc, so a group may be only a fragment of its pathway.
Identifiers like dau:Daud_2046 are KEGG genes, often of other species, which seem to stand in for this genome's matching genes.

- 5'-Deoxy-5-fluorocytidine + H2O + H+ <=> Doxifluridine + NH3 in the cytosol. 5'-deoxy-5-fluorocytidine aminohydrolase (EC 3.5.4.5), encoded by dau:Daud_2046 or sphf:DM480_13150.
- 6-Thioinosine 5'-monophosphate + H2O + NAD <=> 6-Thioxanthine 5'-monophosphate + NADH + H+ in the cytosol. 6-thioinosine 5'-monophosphate:NAD+ oxidoreductase (EC 1.1.1.205), encoded by sphf:DM480_14785 or ard:AXF14_04030.
- H2O + ATP + L-Glutamine + 6-Thioxanthine 5'-monophosphate <=> 6-Thioguanosine monophosphate + PPi + AMP + L-Glutamate + 3 H+ in the cytosol. 6-Thioxanthine 5'-Monophosphate:L-Glutamine Amido-Ligase (Amp-Forming) (EC 6.3.5.2), encoded by stax:MC45_11715 or splk:AV944_10335 or rpm:RSPPHO_02775.
- Acetylhydrazine + Acetyl-CoA => Diacetylhydrazine + CoA in the cytosol. acetyl-CoA:acetylhydrazine N-acetyltransferase (EC 2.3.1.5), encoded by nov:TQ38_011375.
- Isoniazid + Acetyl-CoA => N-Acetylisoniazid + CoA in the cytosol. acetyl-CoA: isoniazid N-acetyltransferase (EC 2.3.1.5), encoded by nov:TQ38_011375.
- SN-38G + H2O <=> SN-38 + beta-D-Glucuronic acid in the cytosol. SN38 glucuronide glucuronosohydrolase (EC 3.2.1.31), encoded by splk:AV944_08990.
- Floxuridine + ATP <=> 5-Fluorodeoxyuridine monophosphate + ADP + H+ in the cytosol. ATP:5-fluorodeoxyuridine 5'-phosphotransferase (EC 2.7.1.21), encoded by sphf:DM480_02595.

Genes: dau:Daud_2046, sphf:DM480_13150, sphf:DM480_14785, ard:AXF14_04030, nov:TQ38_011375, stax:MC45_11715, splk:AV944_10335, rpm:RSPPHO_02775, splk:AV944_08990, sphf:DM480_02595

Subsystem: Drug metabolism - other enzymes